A KEGG organism pathway
Organism: Centruroides vittatus (striped bark scorpion) (Eukaryotes > Animals > other Arthropods > Chelicerates)
Derived from the reference map by orthology, which does not show that the pathway is active here.
Only part of this genome's gene assignments is listed here.

Genes:
* Bx42 (136978707): SNW domain-containing protein 1 [K06063]
* 136970713: peptidyl-prolyl isomerase E (cyclophilin E) [K09564; EC 5.2.1.8]
* 136968875: peptidyl-prolyl isomerase H (cyclophilin H) [K09567; EC 5.2.1.8]
* Prp19 (136983864): pre-mRNA-processing factor 19 [K10599; EC 2.3.2.27]
* SmB (136982943): small nuclear ribonucleoprotein B and B' [K11086]
* SmD1 (136990131): small nuclear ribonucleoprotein D1 [K11087]
* SmD3 (136978447): small nuclear ribonucleoprotein D3 [K11088]
* 136990667: U2 small nuclear ribonucleoprotein A' [K11092]
* 136975676: U1 small nuclear ribonucleoprotein 70kDa [K11093]
* snf (136981911): U2 small nuclear ribonucleoprotein B'' [K11094]
* 136970872: U1 small nuclear ribonucleoprotein C [K11095]
* SmD2 (136981293): small nuclear ribonucleoprotein D2 [K11096]
* SmF (136981614): small nuclear ribonucleoprotein F [K11098]
* SNRPG (136985273): small nuclear ribonucleoprotein G [K11099]
* 136977219: U4/U6.U5 tri-snRNP-associated protein 1 [K11984]
* 136981638: U6 snRNA-associated Sm-like protein LSm2 [K12621]
* LSm3 (136989948): U6 snRNA-associated Sm-like protein LSm3 [K12622]
* 136986569: U6 snRNA-associated Sm-like protein LSm4 [K12623]
* 136990471: U6 snRNA-associated Sm-like protein LSm5 [K12624]
* 136988071: U6 snRNA-associated Sm-like protein LSm6 [K12625]
* LSm7 (136985702): U6 snRNA-associated Sm-like protein LSm7 [K12626]
* 136975918: U6 snRNA-associated Sm-like protein LSm8 [K12627]
* U4-U6-60K (136988725): U4/U6 small nuclear ribonucleoprotein PRP4 [K12662]
* Cypl (136974906): peptidyl-prolyl cis-trans isomerase-like 1 [K12733; EC 5.2.1.8]
* Hrb87F (136979379): heterogeneous nuclear ribonucleoprotein A1/A3 [K12741]
* 136989080: heterogeneous nuclear ribonucleoprotein A1/A3 [K12741]
* Prp5 (136970186): ATP-dependent RNA helicase DDX46/PRP5 [K12811; EC 5.6.2.7]
* Hel25E (136987041): ATP-dependent RNA helicase UAP56/SUB2 [K12812; EC 5.6.2.7]
* l(2)37Cb (136973223): pre-mRNA-splicing factor ATP-dependent RNA helicase DHX16 [K12813; EC 5.6.2.6]
* Prp16 (136970582): pre-mRNA-splicing factor ATP-dependent RNA helicase DHX38/PRP16 [K12815; EC 5.6.2.6]
* 136978466: pre-mRNA-processing factor 17 [K12816]
* Prp18 (136989646): pre-mRNA-splicing factor 18 [K12817]
* Slu7 (136979432): pre-mRNA-processing factor SLU7 [K12819]
* Dhx15 (136984795): pre-mRNA-splicing factor ATP-dependent RNA helicase DHX15/PRP43 [K12820; EC 5.6.2.6]
* Prp40 (136971735): pre-mRNA-processing factor 40 [K12821]
* 136969522: RNA-binding protein 25 [K12822]
* 136974407: transcription elongation regulator 1 [K12824]
* Sf3a1 (136976148): splicing factor 3A subunit 1 [K12825]
* Sf3a2 (136978080): splicing factor 3A subunit 2 [K12826]
* noi (136977223): splicing factor 3A subunit 3 [K12827]
* Sf3b1 (136980586): splicing factor 3B subunit 1 [K12828]
* Sf3b2 (136985371): splicing factor 3B subunit 2 [K12829]
* Sf3b3 (136983934): splicing factor 3B subunit 3 [K12830]
* 136986793: splicing factor 3B subunit 4 [K12831]
* Sf3b6 (136990812): pre-mRNA branch site protein p14 [K12833]
* Phf5a (136970386): PHD finger-like domain-containing protein 5A [K12834]
* 136974093: ATP-dependent RNA helicase DDX42 [K12835; EC 5.6.2.7]
* U2af38 (136984974): splicing factor U2AF 35 kDa subunit [K12836]
* U2af50 (136984125): splicing factor U2AF 65 kDa subunit [K12837]
* hfp (136981562): poly(U)-binding-splicing factor PUF60 [K12838]
* Spf30 (136972461): survival of motor neuron-related-splicing factor 30 [K12839]
* Spf45 (136985844): splicing factor 45 [K12840]
* scaf6 (136984557): calcium homeostasis endoplasmic reticulum protein [K12841]
* 136976828: U2-associated protein SR140 [K12842]
* Prp3 (136987083): U4/U6 small nuclear ribonucleoprotein PRP3 [K12843]
* Prp31 (136971027): U4/U6 small nuclear ribonucleoprotein PRP31 [K12844]
* hoip (136976683): U4/U6 small nuclear ribonucleoprotein SNU13 [K12845]
* ytr (136976086): U4/U6.U5 tri-snRNP-associated protein 3 [K12846]
* Usp39 (136985011): U4/U6.U5 tri-snRNP-associated protein 2 [K12847]
* 136987561: U4/U6.U5 tri-snRNP component SNU23 [K12848]
* 136983982: pre-mRNA-splicing factor 38A-like [K12849]
* 136985902: pre-mRNA-splicing factor 38B [K12850]
* 136971139: 116 kDa U5 small nuclear ribonucleoprotein component [K12852]
* Brr2 (136977777): pre-mRNA-splicing helicase BRR2 [K12854; EC 5.6.2.6]
* Prp6 (136972565): pre-mRNA-processing factor 6 [K12855]
* Prp8 (136970537): pre-mRNA-processing factor 8 [K12856]
* 136979521: Prp8 binding protein [K12857]
* 136987747: ATP-dependent RNA helicase DDX23/PRP28 [K12858; EC 5.6.2.7]
* Dim1 (136977976): U5 snRNP protein, DIM1 family [K12859]
* Cdc5 (136990719): pre-mRNA-splicing factor CDC5/CEF1 [K12860]
* BCAS2 (136986497): pre-mRNA-splicing factor SPF27 [K12861]
* 136975135: pleiotropic regulator 1 [K12862]
* c12.1 (136989099): protein CWC15 [K12863]
* 136989753: beta-catenin-like protein 1 [K12864]
* PQBP1 (136975880): polyglutamine-binding protein 1 [K12865]
* 136985068: WW domain-binding protein 11 [K12866]
* fand (136986600): pre-mRNA-splicing factor SYF1 [K12867]
* crn (136984981): crooked neck [K12869]
* 136981425: pre-mRNA-splicing factor ISY1 [K12870]
* 136972633: coiled-coil domain-containing protein 12 [K12871]
* 136986179: pre-mRNA-splicing factor RBM22/SLT11 [K12872]
* l(1)10Bb (136970341): bud site selection protein 31 [K12873]
* 136984999: intron-binding protein aquarius [K12874]
* Acn (136990311): apoptotic chromatin condensation inducer in the nucleus [K12875]
* tsu (136976409): RNA-binding protein 8A [K12876]
* mago (136983166): protein mago nashi [K12877]
* Hpr1 (136982253): THO complex subunit 1 [K12878]
* tho2 (136970143): THO complex subunit 2 [K12879]
* tex (136980729): THO complex subunit 3 [K12880]
* 136970329: THO complex subunit 4 [K12881]
* Cbp80 (136985940): nuclear cap-binding protein subunit 1 [K12882]
* Cbp20 (136986152): nuclear cap-binding protein subunit 2 [K12883]
* 136989105: nuclear cap-binding protein subunit 2 [K12883]
* HnRNP-K (136972899): heterogeneous nuclear ribonucleoprotein K [K12886]
* SF2 (136986637): serine/arginine-rich splicing factor 1 [K12890]
* SC35 (136984126): serine/arginine-rich splicing factor 2/8 [K12891]
* tra2 (136984170): transformer-2 protein [K12897]
* 136988107: ATP-dependent RNA helicase [K13025; EC 5.6.2.7]
* 136973447: splicing factor 1 [K13095]
* 136980226: G patch domain and KOW motifs-containing protein [K13101]
* 136976798: pre-mRNA-splicing factor CWC26 [K13106]
* 136990853: RNA-binding motif protein, X-linked 2 [K13107]
* 136971830: smad nuclear-interacting protein 1 [K13108]
* thoc5 (136973267): THO complex subunit 5 [K13174]
* thoc6 (136982598): THO complex subunit 6 [K13175]
* thoc7 (136981309): THO complex subunit 7 [K13176]
* 136979826: U2 spliceosomal RNA [K14277]
* 136979827: U2 spliceosomal RNA [K14277]
* 136982075: U2 spliceosomal RNA [K14277]
* 136974623: protein CASC3 [K14323]
* 136990820: pre-mRNA-splicing factor CWC25 [K28450]
* 136987407: splicing factor YJU2 [K28527]

The pathway described above: Spliceosome - Centruroides vittatus (striped bark scorpion)
KEGG pathway cvs03040
Class: Genetic Information Processing > Transcription

After transcription, eukaryotic mRNA precursors contain protein-coding exons and noncoding introns. In the following splicing, introns are excised and exons are joined by a macromolecular complex, the spliceosome. The standard spliceosome is made up of five small nuclear ribonucleoproteins (snRNPs), U1, U2, U4, U5, and U6 snRNPs, and several spliceosome-associated proteins (SAPs). Spliceosomes are not a simple stable complex, but a dynamic family of particles that assemble on the mRNA precursor and help fold it into a conformation that allows transesterification to proceed. Various spliceosome forms (e.g. A-, B- and C-complexes) have been identified.
